Amino acid metabolism > glutamate group amino acid biosynthesis > glutamate-derived amino acids > gamma-aminobutyrate (GABA)
Marchantia polymorpha, MapMan bin assignment (MapMan store resource 538)

Identifier: 4.1.1.3
Parent bin: Amino acid metabolism > glutamate group amino acid biosynthesis > glutamate-derived amino acids
Child terms with annotated genes: Amino acid metabolism > glutamate group amino acid biosynthesis > glutamate-derived amino acids > gamma-aminobutyrate (GABA) > glutamate decarboxylase (GAD) (1); Amino acid metabolism > glutamate group amino acid biosynthesis > glutamate-derived amino acids > gamma-aminobutyrate (GABA) > GABA transporter (GAT) (2)

Amino acid metabolism > glutamate group amino acid biosynthesis > glutamate-derived amino acids > gamma-aminobutyrate (GABA) > glutamate decarboxylase (GAD) (1):
- mapoly0121s0037

Amino acid metabolism > glutamate group amino acid biosynthesis > glutamate-derived amino acids > gamma-aminobutyrate (GABA) > GABA transporter (GAT) (2):
mapoly0032s0116, mapoly0032s0115
